Regulon: 676734922 targets
Species: Sisymbrium irio
Database: PlantRegMap
Method: promoter scan with the factor's binding motif, no further support

Genes with the motif in their promoter (136):
676699772, 676700286, 676700762, 676700826, 676701608, 676702564, 676702644, 676707004, 676707006, 676707188, 676710446, 676710540, 676712704, 676712728, 676713092, 676713402, 676713422, 676713596, 676714136, 676715036, 676717836, 676718148, 676718380, 676718854, 676719956,
676722258, 676722426, 676722916, 676722976, 676723102, 676723230, 676723958, 676724236, 676724954, 676725102, 676725998, 676726298, 676726836, 676726882, 676726890, 676727054, 676727596, 676727980, 676728480, 676728484, 676729740, 676730658, 676731922, 676732346, 676733552,
676734674, 676736288, 676737302, 676737362, 676738002, 676738004, 676740512, 676740612, 676741732, 676743024, 676744808, 676745170, 676746392, 676746834, 676747256, 676747674, 676748052, 676748572, 676748608, 676748650, 676749422, 676751354, 676752054, 676752056, 676752088,
676752092, 676753634, 676754544, 676755244, 676755688, 676755856, 676756090, 676758142, 676758144, 676759820, 676759902, 676761286, 676761376, 676761912, 676762762, 676762922, 676763056, 676764130, 676764520, 676765220, 676765222, 676765312, 676765614, 676765668, 676765704,
676767004, 676767998, 676768962, 676771386, 676772798, 676772908, 676773098, 676775452, 676775696, 676775860, 676776346, 676776496, 676776930, 676776946, 676777314, 676778872, 676779742, 676779780, 676779886, 676781216, 676781276, 676785214, 676786414, 676786416, 676786524,
676786662, 676787980, 676788424, 676790162, 676790994, 676791982, 676791988, 676792432, 676793390, 676793734, 676794016
